Organism: Peptococcus niger. Proteins placed by automatic annotation (unreviewed entries).

Member: glycerol-3-phosphate dehydrogenase [NAD(P)(+)] (EC 1.1.1.94); glycerol-3-phosphate dehydrogenase (NAD(+)) (EC 1.1.1.8). Genes: gpsA (SAMN04489866_101304, A0A1G6SFR0)
  sn-glycerol 3-phosphate + NAD(+) = dihydroxyacetone phosphate + NADH + H(+) [RHEA:11092]
  sn-glycerol 3-phosphate + NADP(+) = dihydroxyacetone phosphate + NADPH + H(+) [RHEA:11096]

Pathway: glycerophospholipid metabolism (membrane lipid metabolism) in Peptococcus niger.
